Tyrosine metabolism - Vibrio sabulosilitoris MAO6
KEGG pathway vsb00350
Organism: Vibrio sabulosilitoris MAO6
Derived from the reference map by orthology, which does not show that the pathway is active here.
Only part of this genome's gene assignments is listed here.
Class: Metabolism > Amino acid metabolism

## Reactions
- L-Tyrosine <=> 3-(4-Hydroxyphenyl)pyruvate. L-Tyrosine + 2-Oxoglutarate <=> 3-(4-Hydroxyphenyl)pyruvate + L-Glutamate (R00734, EC 2.6.1.9). Catalysed by histidinol-phosphate aminotransferase: hisC (MAO6_22920).
- 3,4-Dihydroxyphenylethyleneglycol <=> 3,4-Dihydroxymandelaldehyde. 3,4-Dihydroxyphenylethyleneglycol + NAD+ <=> 3,4-Dihydroxymandelaldehyde + NADH + H+ (R04880, EC 1.1.1.1). Catalysed by acetaldehyde dehydrogenase / alcohol dehydrogenase: adhE (MAO6_25000).
